Pathway: Lipopolysaccharide biosynthesis - Gynuella sunshinyii
KEGG pathway gsn00540
Organism: Gynuella sunshinyii (Prokaryotes > Bacteria > other Gammaproteobacteria > Gynuella)
The steps and any description are KEGG's general ones. This genome's genes are matched to them by orthology.
Class: Metabolism > Glycan biosynthesis and metabolism

Lipopolysaccharide (LPS) is the major component of the outer membrane of Gram-negative bacteria consisting of three domains: a hydrophobic anchor called lipid A, a non-repeating core oligosaccharide (OS) and a repetitive glycan polymer called O-antigen or O-polysaccharide (O-PS). The enzymes for the biosynthesis of lipid A are well conserved among Gram-negative bacterial species. The core OS connecting lipid A with O-antigen is divided into inner and outer parts. Five core types, K-12 and R1-R4, are identified in Escherichia coli, with the common inner part composed of Kdo (ketodeoxyoctulosonic acid) and Hep (heptose) residues and the outer part made of various sugar residues. O-antigen is the most variable part used for serotyping of pathogenic Escherichia coli, where about 170 types are known. All three domains are involved in toxicity, pathogenicity, antimicrobial resistance and other activities.

KDO2-lipid A biosynthesis, Raetz pathway, LpxL-LpxM type (module M00060, partly present):
1) UDP-N-acetyl-alpha-D-glucosamine => UDP-3-O-(3-hydroxytetradecanoyl)-N-acetylglucosamine. (3R)-3-Hydroxytetradecanoyl-[acyl-carrier protein] + UDP-N-acetyl-alpha-D-glucosamine <=> Acyl-carrier protein + UDP-3-O-(3-hydroxytetradecanoyl)-N-acetylglucosamine (R04567, EC 2.3.1.129). Catalysed by UDP-N-acetylglucosamine acyltransferase: YC6258_02647.
2) UDP-3-O-(3-hydroxytetradecanoyl)-N-acetylglucosamine => UDP-3-O-(3-hydroxytetradecanoyl)-D-glucosamine. UDP-3-O-(3-hydroxytetradecanoyl)-N-acetylglucosamine + H2O <=> UDP-3-O-(3-hydroxytetradecanoyl)-D-glucosamine + Acetate (R04587, EC 3.5.1.108). Catalysed by UDP-3-O-[3-hydroxymyristoyl] N-acetylglucosamine deacetylase: YC6258_02398.
3) UDP-3-O-(3-hydroxytetradecanoyl)-D-glucosamine => UDP-2,3-bis(3-hydroxytetradecanoyl)glucosamine. UDP-3-O-(3-hydroxytetradecanoyl)-D-glucosamine + (3R)-3-Hydroxytetradecanoyl-[acyl-carrier protein] <=> UDP-2,3-bis(3-hydroxytetradecanoyl)glucosamine + Acyl-carrier protein (R04550, EC 2.3.1.191). Catalysed by UDP-3-O-[3-hydroxymyristoyl] glucosamine N-acyltransferase: YC6258_02645.
4) UDP-2,3-bis(3-hydroxytetradecanoyl)glucosamine => Lipid X. UDP-2,3-bis(3-hydroxytetradecanoyl)glucosamine + H2O <=> UMP + Lipid X (R04549, EC 3.6.1.54). Catalysed by UDP-2,3-diacylglucosamine hydrolase: YC6258_03819.
5) UDP-2,3-bis(3-hydroxytetradecanoyl)glucosamine + Lipid X => Lipid A disaccharide. UDP-2,3-bis(3-hydroxytetradecanoyl)glucosamine + Lipid X <=> UDP + Lipid A disaccharide (R04606, EC 2.4.1.182). Catalysed by lipid-A-disaccharide synthase: YC6258_02648.
6) Lipid A disaccharide => 2,3,2'3'-Tetrakis(3-hydroxytetradecanoyl)-D-glucosaminyl-1,6-beta-D-glucosamine 1,4'-bisphosphate. ATP + Lipid A disaccharide <=> ADP + 2,3,2'3'-Tetrakis(3-hydroxytetradecanoyl)-D-glucosaminyl-1,6-beta-D-glucosamine 1,4'-bisphosphate (R04657, EC 2.7.1.130). Catalysed by tetraacyldisaccharide 4'-kinase: YC6258_03797.
7) 2,3,2'3'-Tetrakis(3-hydroxytetradecanoyl)-D-glucosaminyl-1,6-beta-D-glucosamine 1,4'-bisphosphate => 3-Deoxy-D-manno-octulosonyl-lipid IV(A). 2,3,2'3'-Tetrakis(3-hydroxytetradecanoyl)-D-glucosaminyl-1,6-beta-D-glucosamine 1,4'-bisphosphate + CMP-3-deoxy-D-manno-octulosonate <=> 3-Deoxy-D-manno-octulosonyl-lipid IV(A) + CMP (R04658, EC 2.4.99.12). Catalysed by 3-deoxy-D-manno-octulosonic-acid transferase: YC6258_01875.
8) 3-Deoxy-D-manno-octulosonyl-lipid IV(A) => KDO2-lipid IVA. 3-Deoxy-D-manno-octulosonyl-lipid IV(A) + CMP-3-deoxy-D-manno-octulosonate <=> KDO2-lipid IVA + CMP (R05074, EC 2.4.99.13). Catalysed by 3-deoxy-D-manno-octulosonic-acid transferase: YC6258_01875.
9) KDO2-lipid IVA => Lauroyl-KDO2-lipid IV(A). Dodecanoyl-[acyl-carrier protein] + KDO2-lipid IVA <=> Lauroyl-KDO2-lipid IV(A) + Acyl-carrier protein (R05146, EC 2.3.1.241). Catalysed by Kdo2-lipid IVA lauroyltransferase/acyltransferase: YC6258_01871.
10) Lauroyl-KDO2-lipid IV(A) => KDO2-lipid A. Reaction R05075. No gene is listed for this step.

Further reactions:
Octadecanoyl-[acyl-carrier protein] + H. pylori KDO2-lipid IVA <=> Stearoyl-KDO2-lipid IVA + Acyl-carrier protein (R12193, EC 2.3.1.-). Catalysed by Kdo2-lipid IVA lauroyltransferase/acyltransferase: YC6258_01871.
3-Deoxy-D-manno-octulosonyl-lipid IV(A) + CMP-3-deoxy-D-manno-octulosonate <=> Di[3-deoxy-D-manno-octulosonyl]-lipid IV(A) + CMP (R06285, EC 2.4.99.13). Catalysed by 3-deoxy-D-manno-octulosonic-acid transferase: YC6258_01875.

Other genes on the map:
YC6258_01869: ADP-heptose:LPS heptosyltransferase [K02841; EC 2.4.99.23]
